Amino acid metabolism > biosynthesis > aspartate family > aspartate-derived amino acids > homoserine kinase
Lactuca sativa, MapMan bin assignment (PLAZA 5.0)

Identifier: 4.1.2.2.5
Parent bin: Amino acid metabolism > biosynthesis > aspartate family > aspartate-derived amino acids

Genes assigned to this bin (2):
- Lsat_1_v5_gn_8_121420
- Lsat_1_v5_gn_4_71321
